L-glutamate biosynthesis via GLT pathway in Cryptococcus neoformans H99

Class: Amino-acid biosynthesis. Proteins placed by automatic annotation (unreviewed entries).

Sub-pathway: L-glutamate from 2-oxoglutarate and L-glutamine (NAD(+) route)
Step 1 of 1: glutamate synthase (NADH) (EC 1.4.1.14). Genes: CNAG_04862 (J9VXJ9)
  2 L-glutamate + NAD(+) = L-glutamine + 2-oxoglutarate + NADH + H(+) [RHEA:13753]
